ARVCF: predicted functional interactions
Reactome functional interaction network. Organism: Homo sapiens.

- ARVCF has a predicted functional interaction (classifier score) with CDH1 (0.93), CDH15 (0.93), CDH2 (0.93), CTNNA3 (0.95), CTNNB1 (0.96), ERBIN (0.91), JUP (0.89).